Organism: Brucella oryzae. Proteins placed by automatic annotation (unreviewed entries).

Sub-pathway: L-ornithine and urea from L-arginine
Step 1 of 1: arginase (EC 3.5.3.1). Genes: rocF (C3731_03025, A0A2S7J404)
  L-arginine + H2O = urea + L-ornithine [RHEA:20569]

Pathway: urea cycle (nitrogen metabolism) in Brucella oryzae.
